Heparin biosynthesis in Calyptomena viridis

Class: Glycan metabolism. Proteins placed by automatic annotation (unreviewed entries).

Member: heparosan-N-sulfate-glucuronate 5-epimerase (EC 5.1.3.17). Genes: Glce (CALVIR_R06980, A0A851CLL9)
  [heparosan-N-sulfate](n) = [heparan-N-sulfate](n) [RHEA:20197]
Member: [heparan sulfate]-glucosamine N-sulfotransferase (EC 2.8.2.8). Genes: Ndst1 (CALVIR_R02878, A0A851CRS6)
  alpha-D-glucosaminyl-[heparan sulfate](n) + 3'-phosphoadenylyl sulfate = N-sulfo-alpha-D-glucosaminyl-[heparan sulfate](n) + adenosine 3',5'-bisphosphate + 2 H(+) [RHEA:21980]
Other members. Genes: Ndst2 (CALVIR_R04874, A0A851CC85), Ndst4 (CALVIR_R11383, A0A851CZE7)
